Ubiquinone biosynthesis in Claviceps africana

Class: Cofactor biosynthesis. Proteins placed by automatic annotation (unreviewed entries).

Member: 2-methoxy-6-polyprenyl-1,4-benzoquinol methylase (EC 2.1.1.201). Genes: COQ5 (E4U42_001710, A0A8K0JBT5)
  a 2-methoxy-6-(all-trans-polyprenyl)benzene-1,4-diol + S-adenosyl-L-methionine = a 5-methoxy-2-methyl-3-(all-trans-polyprenyl)benzene-1,4-diol + S-adenosyl-L-homocysteine + H(+) [RHEA:28286]
Member: 3-demethylubiquinol 3-O-methyltransferase (EC 2.1.1.64); polyprenyldihydroxybenzoate methyltransferase (EC 2.1.1.114). Genes: COQ3 (E4U42_005619, A0A8K0J9J9)
  a 3-demethylubiquinol + S-adenosyl-L-methionine = a ubiquinol + S-adenosyl-L-homocysteine + H(+) [RHEA:44380]
  a 3-demethylubiquinone + S-adenosyl-L-methionine = a ubiquinone + S-adenosyl-L-homocysteine [RHEA:81215]
  a 3,4-dihydroxy-5-(all-trans-polyprenyl)benzoate + S-adenosyl-L-methionine = a 4-hydroxy-3-methoxy-5-(all-trans-polyprenyl)benzoate + S-adenosyl-L-homocysteine + H(+) [RHEA:44452]
Member: 3-demethoxyubiquinol 3-hydroxylase (EC 1.14.99.60). Genes: COQ7 (E4U42_007014, A0A8K0J3M2)
  a 5-methoxy-2-methyl-3-(all-trans-polyprenyl)benzene-1,4-diol + AH2 + O2 = a 3-demethylubiquinol + A + H2O [RHEA:50908]
Member: 4-hydroxy-3-methoxy-5-polyprenylbenzoate decarboxylase (EC 4.1.1.130). Genes: COQ4 (E4U42_005914, A0A8K0J344)
  a 4-hydroxy-3-methoxy-5-(all-trans-polyprenyl)benzoate + H(+) = a 2-methoxy-6-(all-trans-polyprenyl)phenol + CO2 [RHEA:81179]
Member: 4-hydroxy-3-polyprenylbenzoate 5-hydroxylase (EC 1.14.15.45); 2-methoxy-6-polyprenylphenol 4-hydroxylase (EC 1.14.15.46). Genes: COQ6 (E4U42_002057, A0A8K0NHR3)
  a 4-hydroxy-3-(all-trans-polyprenyl)benzoate + 2 reduced [2Fe-2S]-[ferredoxin] + O2 + 2 H(+) = a 3,4-dihydroxy-5-(all-trans-polyprenyl)benzoate + 2 oxidized [2Fe-2S]-[ferredoxin] + H2O [RHEA:81195]
  a 2-methoxy-6-(all-trans-polyprenyl)phenol + 2 reduced [2Fe-2S]-[ferredoxin] + O2 + 2 H(+) = a 2-methoxy-6-(all-trans-polyprenyl)benzene-1,4-diol + 2 oxidized [2Fe-2S]-[ferredoxin] + H2O [RHEA:81183]
